# surfactant homeostasis pathway

Organism: Sus scrofa
Source: Rat Genome Database Pathway Ontology annotations
Evidence codes: ISO sequence orthology

The processes and pathways involved in maintaining steady-state levels of surfactants, surface-active agents that reduce the surface tension of liquids.

Genes annotated directly (2):
- ABCA3 (ATP binding cassette subfamily A member 3): ISO PMID:15985750
- SFTPD (surfactant protein D): ISO PMID:10666121

Identifier: PW:0000423
Parent terms: is a homeostasis pathway
Child terms with annotated genes: altered surfactant homeostasis pathway (1)
